Lipid A biosynthesis in Ichthyobacterium seriolicida JBKA-6

Genome GCF_002369955.1 (Bacteroidota); 9 of 9 orthologous groups present.

- LpxA, Acyl-[acyl carrier protein]--UDP-N-acetylglucosamine O-acyltransferase (COG1043; EC 2.3.1.129): JBKA6_RS04665 (WP_096686339.1, 256 aa)
- LpxC, UDP-3-O-acyl-N-acetylglucosamine deacetylase (COG0774; EC 3.5.1.108): JBKA6_RS04660 (WP_096686337.1, 464 aa)
- LpxD, UDP-3-O-[3-hydroxymyristoyl] glucosamine N-acyltransferase (COG1044; EC 2.3.1.191): JBKA6_RS04655 (WP_096686335.1, 348 aa)
- LpxB, Lipid A disaccharide synthetase (COG0763; EC 2.4.1.182): JBKA6_RS05575 (WP_096686664.1, 374 aa)
- LpxK, Tetraacyldisaccharide-1-P 4'-kinase (Lipid A 4'-kinase) (COG1663; EC 2.7.1.130): JBKA6_RS06030 (WP_096686841.1, 341 aa)
- KdsA, 3-deoxy-D-manno-octulosonic acid (KDO) 8-phosphate synthase (COG2877; EC 2.5.1.55): JBKA6_RS05805 (WP_096686752.1, 271 aa)
- KdsB, CMP-2-keto-3-deoxyoctulosonic acid synthetase (COG1212; EC 2.7.7.38): JBKA6_RS04210 (WP_096686165.1, 243 aa)
- KdtA, 3-deoxy-D-manno-octulosonic-acid transferase (COG1519; EC 2.4.99.12;EC 2.4.99.13): JBKA6_RS02135 (WP_157776882.1, 374 aa)
- LpxP, Palmitoleoyl-ACP: Kdo2-lipid-IV acyltransferase (COG1560; EC 2.3.1.242): JBKA6_RS07240 (WP_096687255.1, 285 aa)
